Organism: Facklamia hominis CCUG 36813. Proteins placed by automatic annotation (unreviewed entries).

Sub-pathway: 5-phospho-alpha-D-ribose 1-diphosphate from D-ribose 5-phosphate (route I)
Step 1 of 1: ribose-phosphate diphosphokinase (EC 2.7.6.1). Genes: prs (HMPREF9706_00917, K1LRJ9)
  D-ribose 5-phosphate + ATP = 5-phospho-alpha-D-ribose 1-diphosphate + AMP + H(+) [RHEA:15609]

Not placed at a step:
Member: phosphopentomutase (EC 5.4.2.7). Genes: deoB (HMPREF9706_00202, K1MJY0)
  alpha-D-ribose 1-phosphate = D-ribose 5-phosphate [RHEA:18793]
  2-deoxy-alpha-D-ribose 1-phosphate = 2-deoxy-D-ribose 5-phosphate [RHEA:27658]

Pathway: 5-phospho-alpha-D-ribose 1-diphosphate biosynthesis (metabolic intermediate biosynthesis) in Facklamia hominis CCUG 36813.
